Organism: Saccharum spontaneum
Source: MapMan bin assignment (PLAZA 5.0)

Genes assigned to this bin (1):
- Sspon.02G0013950-1A

MapMan bin: Photosynthesis > photophosphorylation > photosystem I > LHC-I complex > component LHCa6
Identifier: 1.1.4.1.6
Parent bin: Photosynthesis > photophosphorylation > photosystem I > LHC-I complex
